Organism: Rattus norvegicus (translated from human by orthology)
Evidence: text mining, prediction, high-throughput screens or automatic expansion of pathway diagrams; not curated as such by hand

Text-mined or predicted regulation:
1. E2f4 regulates transcription of [this gene product] [PAZAR, DoRothEA confidence D; PMID 21247883]
2. Tp53 (Cellular tumor antigen p53) regulates transcription of [this gene product] [PAZAR, DoRothEA confidence D; PMID 21394211]
3. Transcription factors without a cited paper, each regulates transcription of [this gene product]: Egr1 [PAZAR, DoRothEA confidence D]; Thap1 [ReMap, DoRothEA confidence D]

Target: Tmem54
Identifier: Q494T4
Protein name: Transmembrane protein 54